Cyanoamino acid metabolism - Mycobacterium heckeshornense
KEGG pathway mhek00460
Organism: Mycobacterium heckeshornense (Prokaryotes > Bacteria > Actinomycetota > Mycobacterium)
Derived from the reference map by orthology, which does not show that the pathway is active here.
Class: Metabolism > Metabolism of other amino acids

## Reactions
- L-Asparagine => L-Aspartate. L-Asparagine + H2O <=> L-Aspartate + Ammonia (R00485, EC 3.5.1.1). Catalysed by L-asparaginase: ansA (JMUB5695_02753).
- 3-Cyano-L-alanine => gamma-Glutamyl-beta-cyanoalanine. 3-Cyano-L-alanine + L-Glutamate <=> gamma-Glutamyl-beta-cyanoalanine + H2O (R03970, EC 2.3.2.2). Catalysed by gamma-glutamyltranspeptidase / glutathione hydrolase: ggtA (JMUB5695_00609).
- 3-Aminopropiononitrile => gamma-Glutamyl-beta-aminopropiononitrile. 3-Aminopropiononitrile + L-Glutamate <=> gamma-Glutamyl-beta-aminopropiononitrile + H2O (R03971, EC 2.3.2.2). Catalysed by gamma-glutamyltranspeptidase / glutathione hydrolase: ggtA.
- Dhurrin => (S)-4-Hydroxymandelonitrile. Dhurrin + H2O <=> (S)-4-Hydroxymandelonitrile + beta-D-Glucose (R10035, EC 3.2.1.21). Catalysed by beta-glucosidase: bglS (JMUB5695_04541).
- Glycine <=> L-Serine. 5,10-Methylenetetrahydrofolate + Glycine + H2O <=> Tetrahydrofolate + L-Serine (R00945, EC 2.1.2.1). Catalysed by glycine hydroxymethyltransferase: glyA_1 (JMUB5695_01332), glyA1 (JMUB5695_01333).
- Prunasin => Mandelonitrile. Prunasin + H2O <=> Mandelonitrile + D-Glucose (R02558, EC 3.2.1.21). Catalysed by beta-glucosidase: bglS.
- Amygdalin => Prunasin. Prunasin + D-Glucose <=> Amygdalin + H2O (R02985, EC 3.2.1.21). Catalysed by beta-glucosidase: bglS.
- Lotaustralin => (2R)-2-Hydroxy-2-methylbutanenitrile. Lotaustralin + H2O <=> (2R)-2-Hydroxy-2-methylbutanenitrile + beta-D-Glucose (R10039, EC 3.2.1.21). Catalysed by beta-glucosidase: bglS.
- Linamarin => Acetone cyanohydrin. Linamarin + H2O <=> Acetone cyanohydrin + beta-D-Glucose (R10040, EC 3.2.1.21). Catalysed by beta-glucosidase: bglS.
